beta-Alanine metabolism - Nematolebias whitei (Rio pearlfish)
KEGG pathway nwh00410
Organism: Nematolebias whitei (Rio pearlfish) (Eukaryotes > Animals > Fishes > other Teleostei)
Projected from a reference pathway through KEGG orthologs, so not all of it need apply to this organism.
Class: Metabolism > Metabolism of other amino acids

Pyrimidine degradation, uracil => beta-alanine, thymine => 3-aminoisobutanoate (module M00046, complete in this genome):
1. Uracil <=> 5,6-Dihydrouracil. 5,6-Dihydrouracil + NADP+ <=> Uracil + NADPH + H+ (R00978, EC 1.3.1.2). Catalysed by dihydropyrimidine dehydrogenase (NADP+): dpydb (119414399).
2. 5,6-Dihydrouracil <=> 3-Ureidopropionate. 5,6-Dihydrouracil + H2O <=> 3-Ureidopropionate (R02269, EC 3.5.2.2). Catalysed by dihydropyrimidinase: dpys (119410233).
3. 3-Ureidopropionate <=> beta-Alanine. 3-Ureidopropionate + H2O <=> beta-Alanine + CO2 + Ammonia (R00905, EC 3.5.1.6). Catalysed by beta-ureidopropionase: upb1 (119413674).
4. New starting compound: Thymine => (R)-5,6-Dihydrothymine. (R)-5,6-Dihydrothymine + NADP+ <=> Thymine + NADPH + H+ (R01415, EC 1.3.1.2). Catalysed by dihydropyrimidine dehydrogenase (NADP+): dpydb.
5. (R)-5,6-Dihydrothymine => (R)-3-Ureidoisobutyrate. (R)-5,6-Dihydrothymine + H2O <=> (R)-3-Ureidoisobutyrate (R03055, EC 3.5.2.2). Catalysed by dihydropyrimidinase: dpys.
6. (R)-3-Ureidoisobutyrate => (R)-3-Amino-2-methylpropanoate. (R)-3-Ureidoisobutyrate + H2O <=> (R)-3-Amino-2-methylpropanoate + CO2 + Ammonia (R04666, EC 3.5.1.6). Catalysed by beta-ureidopropionase: upb1.

Malonate semialdehyde pathway, propanoyl-CoA => acetyl-CoA (module M00013, partly present):
1. Propanoyl-CoA <=> Propenoyl-CoA. Electron-transferring flavoprotein + Propanoyl-CoA <=> Reduced electron-transferring flavoprotein + Propenoyl-CoA (R04432, EC 1.3.8.1). Catalysed by butyryl-CoA dehydrogenase: acads (119425021). Alternatively: Propanoyl-CoA + Oxygen <=> Propenoyl-CoA + Hydrogen peroxide (R12356, EC 1.3.3.6). Catalysed by acyl-CoA oxidase: acox3 (119414185), acox1 (119422502).
2. Propenoyl-CoA <=> 3-Hydroxypropionyl-CoA. 3-Hydroxypropionyl-CoA <=> Propenoyl-CoA + H2O (R03045, EC 4.2.1.17). Catalysed by enoyl-CoA hydratase: echs1 (119412095); enoyl-CoA hydratase / 3-hydroxyacyl-CoA dehydrogenase / 3,2-trans-enoyl-CoA isomerase: ehhadh (119419099); enoyl-CoA hydratase / long-chain 3-hydroxyacyl-CoA dehydrogenase: hadhab (119427588).
3. 3-Hydroxypropionyl-CoA <=> 3-Hydroxypropanoate. 3-Hydroxypropanoate + CoA <=> 3-Hydroxypropionyl-CoA + H2O (R03158, EC 3.1.2.4). Catalysed by 3-hydroxyisobutyryl-CoA hydrolase: hibch (119418990).
4. 3-Hydroxypropanoate <=> 3-Oxopropanoate. Reaction R01608. No gene is listed for this step.
5. 3-Oxopropanoate => Acetyl-CoA. 3-Oxopropanoate + CoA + NAD+ <=> Acetyl-CoA + CO2 + NADH + H+ (R00705, EC 1.2.1.18, 1.2.1.27). Catalysed by malonate-semialdehyde dehydrogenase (acetylating) / methylmalonate-semialdehyde dehydrogenase: 119418090, aldh6a1 (119427721). Alternatively: 3-Oxopropanoate + CoA + NADP+ <=> Acetyl-CoA + CO2 + NADPH + H+ (R00706, EC 1.2.1.18). Catalysed by malonate-semialdehyde dehydrogenase (acetylating) / methylmalonate-semialdehyde dehydrogenase: 119418090, aldh6a1.

Further reactions:
- beta-Alanine <=> 3-Oxopropanoate. beta-Alanine + 2-Oxoglutarate <=> 3-Oxopropanoate + L-Glutamate (R00908, EC 2.6.1.19). Catalysed by 4-aminobutyrate aminotransferase / (S)-3-amino-2-methylpropionate transaminase: abat (119421427).
- Carnosine => beta-Alanine + L-Histidine. Carnosine + H2O <=> beta-Alanine + L-Histidine (R01166, EC 3.4.13.18). Catalysed by cytosolic nonspecific dipeptidase: cndp2 (119425656).
- L-Aspartate => beta-Alanine. L-Aspartate <=> beta-Alanine + CO2 (R00489, EC 4.1.1.11, 4.1.1.15). Catalysed by glutamate decarboxylase: gad3 (119414942), 119419604, gad2 (119426745); sulfinoalanine decarboxylase / aspartate 1-decarboxylase: 119409566, 119410410, csad (119417272).
- Malonyl-CoA => Acetyl-CoA. Malonyl-CoA <=> Acetyl-CoA + CO2 (R00233, EC 4.1.1.9). Catalysed by malonyl-CoA decarboxylase: mlycd (119415553).
- Spermine => Spermidine + 3-Aminopropanal. Spermine + Oxygen + H2O <=> Spermidine + 3-Aminopropanal + Hydrogen peroxide (R09076, EC 1.5.3.16). Catalysed by spermine oxidase: smox (119408054).
- 3-Aminopropanal => beta-Alanine. 3-Aminopropanal + NAD+ + H2O <=> beta-Alanine + NADH + H+ (R00904, EC 1.2.1.3, 1.2.1.5). Catalysed by aldehyde dehydrogenase (NAD+): 119409582, 119411031, aldh3a2b (119419963), aldh16a1 (119422063); aldehyde dehydrogenase (NAD(P)+): aldh3b4 (119413388), aldh3b1 (119422040); aldehyde dehydrogenase family 9 member A1: aldh9a1b (119415014), 119430681; aldehyde dehydrogenase family 7 member A1: aldh7a1 (119430630).
- 4-Aminobutyraldehyde => 4-Aminobutanoate. 4-Aminobutyraldehyde + NAD+ + H2O <=> 4-Aminobutanoate + NADH + H+ (R02549, EC 1.2.1.3). Catalysed by aldehyde dehydrogenase (NAD+): 119409582, 119411031, aldh3a2b, aldh16a1; aldehyde dehydrogenase family 9 member A1: aldh9a1b, 119430681; aldehyde dehydrogenase family 7 member A1: aldh7a1.

Compounds on the reference map, across all species:
Acetyl-CoA; L-Aspartate; Malonyl-CoA; beta-Alanine; Propanoyl-CoA; Uracil; L-Histidine; 3-Oxopropanoate; Spermidine; 4-Aminobutanoate; Malonate; Carnosine; 5,6-Dihydrouracil; 4-Aminobutyraldehyde; Spermine; Propynoate; Pantothenate; Propenoyl-CoA; 1,3-Diaminopropane; 3-Hydroxypropanoate; N-Acetyl-beta-alanine; beta-Alanyl-N(pi)-methyl-L-histidine; beta-Alanyl-CoA; 3-Ureidopropionate; D-4'-Phosphopantothenate; Quinolinate; beta-Alanyl-L-arginine; beta-Alanyl-L-lysine; 3-Aminopropanal; 3-Hydroxypropionyl-CoA; beta-Nitropropanoate; 3-Aminopropiononitrile

Modules complete in this genome:
- Pyrimidine degradation, uracil => beta-alanine, thymine => 3-aminoisobutanoate (M00046)

Related pathways:
- Fatty acid biosynthesis; Pyrimidine metabolism; Alanine, aspartate and glutamate metabolism; Arginine and proline metabolism; Propanoate metabolism; Pantothenate and CoA biosynthesis
